siroheme biosynthesis

Organism: Phyllostachys edulis
Source: MosobambooCyc enzyme list, placed on PMN pathways by enzyme name (computationally predicted pathway/genome database)

Identifier: PWY-5194
Pathway class: Porphyrin Compound Biosynthesis
Linked pathways: uroporphyrinogen-III -> tetrapyrrole biosynthesis I (from glutamate)
Evidence in the reference record: experimental

Summary (from the reference record of this pathway):
General background: Siroheme is an iron-containing isobacteriochlorin, a modified tetrapyrrole similar in structure to both heme and chlorophyll that was discovered in 1973 [PMID 4583265]. Siroheme is covalently coupled to an iron-sulfur cluster ([FeS]) to form an electronically integrated metallo-cofactor for delivering electrons to substrate. Siroheme biosynthesis starts by the same route as other tetrapyrroles (see tetrapyrrole biosynthesis I (from glutamate)) and branches out on the intermediate uroporphyrinogen-III. Methylation of uroporphyrinogen-III directs it toward siroheme biosynthesis (this pathway), a heme-like prosthetic group that is found in only two but indispensable plant enzymes, sulfite and nitrite reductases [PMID 9006913]. On the other side decarboxylation of uroporphyrinogen-III results in chlorophyllide a biosynthesis I (aerobic, light-dependent) [PMID 14633982] and/or heme biosynthesis II (anaerobic) [PMID 17416636]. About the pathway: For siroheme synthesis, methylation occurs at positions 2 and 7, forming dihydrosirohydrochlorin (also known as precorrin-2) [PMID 8953249] [PMID 9006913]. The enzyme that catalyzes this reaction(s), uroporphyrin III methyltransferase, requires S-adenosyl-L-methionine as a methyl donor, and has been located in the chloroplast which coincides with the localization of other tetrapyrrole biosynthetic enzymes as well as sulfite and nitrite reductase, for which siroheme constitutes a prosthetic group. For instance, through nitrate metabolism many diverse responses at the mRNA level in Arabidopsis thaliana have been demonstrated to occur that involve various enzymes of essential metabolic and signaling pathways [PMID 10948265]. In contrast to the trifunctional counterpart enzyme in bacteria the corresponding steps in plants are catalyzed by single enzymes [PMID 9006913]. The second step of the three step pathway to siroheme, the oxidation of precorrin-2 to sirohydrochlorin is catalyzed by precorrin-2 dehydrogenase, an enzyme that has not yet been characterized in plants. The final step, the chalation of ferrous iron to sirohydrochlorin forming siroheme is catalyzed by sirohydrochlorin ferrochelatase possessing an integral Fe-S center which has been discussed as indication to the close association with the metabolism of sulfur and iron [PMID 15545265].

Reaction steps:
1. S-adenosyl-L-methionine + uroporphyrinogen-III => H+ + S-adenosyl-L-homocysteine + precorrin-1 (EC 2.1.1.107; UROPORIIIMETHYLTRANSA-RXN)
   enzyme: S-adenosyl-L-methionine:uroporphyrinogen-III C-methyltransferase, encoded by PH02Gene46620
2. S-adenosyl-L-methionine + precorrin-1 => S-adenosyl-L-homocysteine + precorrin-2 (EC 2.1.1.107; RXN-8675)
   enzyme: S-adenosyl-L-methionine:precorrin-1 C-methyltransferase, encoded by PH02Gene46620
3. precorrin-2 + NAD+ => 2 H+ + sirohydrochlorin + NADH (EC 1.3.1.76; DIMETHUROPORDEHYDROG-RXN)
   no enzyme is linked to this step in the database
4. sirohydrochlorin + Fe2+ => 2 H+ + siroheme (EC 4.99.1.4; SIROHEME-FERROCHELAT-RXN)
   no enzyme is linked to this step in the database

Genes (1): PH02Gene46620
